MapMan bin: Coenzyme metabolism > pyridoxalphosphate biosynthesis > salvage biosynthetic pathway > pyridoxal kinase (SNO1/SOS4)
Species: Fragaria vesca
Database: MapMan bin assignment (PLAZA 5.0)
Identifier: 7.7.2.1
Parent bin: Coenzyme metabolism > pyridoxalphosphate biosynthesis > salvage biosynthetic pathway

Genes assigned to this bin (1):
- FvH4_1g24900
